AGORA2 Paeniclostridium sordellii SSCC33589: genome-scale metabolic model of Paeniclostridium sordellii SSCC33589 (version 2.01)
AGORA2 reconstructs the metabolism of human-associated microbes: drafts from KBase/ModelSEED refined with the DEMETER pipeline (Heinken et al. 2023, PMID 36658342).

The model has 1067 reactions, 986 metabolites and 680 genes. Metabolites by compartment: cytoplasm 847, extracellular 139.
Reactions are grouped by the subsystem they have in other AGORA2 strains.

Subsystems (reactions, genes):
- Exchange/demand reaction: 149, 109
- Glycerophospholipid metabolism: 148, 20
- Transport, extracellular: 147, 130
- Fatty acid synthesis: 82, 8
- Nucleotide interconversion: 44, 32
- Cell wall biosynthesis: 37, 22
- Glycolysis/gluconeogenesis: 29, 27
- Vitamin B12 metabolism: 23, 12
- Folate metabolism: 22, 17
- Pyrimidine synthesis: 22, 16
- Pyruvate metabolism: 18, 21
- Peptide metabolism: 18, 7
- Valine, leucine, and isoleucine metabolism: 17, 3
- Arginine and proline metabolism: 16, 31
- Aminosugar metabolism: 15, 19
- Terpenoid backbone biosynthesis: 14, 10
- Phenylalanine metabolism: 13, 9
- Pentose phosphate pathway: 13, 14
- Citric acid cycle: 12, 11
- Methionine and cysteine metabolism: 12, 14
- Pyrimidine catabolism: 12, 12
- Purine synthesis: 11, 9
- Ubiquinone and other terpenoid-quinone biosynthesis: 11, 1
- Glycine, serine, alanine, and threonine metabolism: 11, 11
- Purine catabolism: 9, 11
- CoA synthesis: 9, 7
- Vitamin B2 metabolism: 9, 8
- Propanoate metabolism: 9, 6
- NAD metabolism: 9, 10
- Glutamate metabolism: 8, 12
- Butanoate metabolism: 7, 5
- Glyoxylate and dicarboxylate metabolism: 7, 5
- Thiamine metabolism: 7, 10
- Alanine and aspartate metabolism: 6, 12
- Respiration: 6, 9
- Galactose metabolism: 6, 10
- Biotin metabolism: 5, 7
- Heme synthesis: 5, 5
- Lysine metabolism: 5, 6
- Vitamin B6 metabolism: 5, 3
- Fructose and mannose metabolism: 5, 5
- Histidine metabolism: 5, 5
- Nucleotide salvage pathway: 4, 5
- Urea cycle: 4, 3
- Cholesterol metabolism: 4, 5
- Starch and sucrose metabolism: 4, 5
- Beta-alanine metabolism: 3, 1
- Plant polysaccharide degradation: 3, 1
- Tyrosine metabolism: 2, 9
- Pentose and glucuronate interconversions: 2, 2
- Tryptophan metabolism: 2, 1
- Fatty acid oxidation: 2, 3
- Glutathione metabolism: 2, 7
- Sulfur metabolism: 2, 4
- tRNA Charging: 2, 2
- ROS detoxification: 2, 5
- Benzoate degradation: 1, 0
- Tetrahydrobiopterin metabolism: 1, 1
- Miscellaneous: 1, 1
- Naphthalene degradation: 1, 1
- Unassigned: 1, 3
- Oxidative phosphorylation: 1, 1
- Lipoate metabolism: 1, 1
- Biosynthesis of siderophore group nonribosomal peptides: 1, 1
- Selenoamino acid metabolism: 1, 1
- Others: 1, 1
- Reactions with no subsystem: 1, 0